Nucleotide salvage pathway in Paeniclostridium sordellii R30684
Subsystem of AGORA2 Paeniclostridium sordellii R30684, a genome-scale metabolic model of Paeniclostridium sordellii R30684, version 2.01. It holds 4 reactions and 5 genes.
Reactions are grouped by the subsystem they have in other AGORA2 strains.

reaction | equation | compartment | EC | gene rule | PMID
Adenine Phosphoribosyltransferase | Adenine + 5-Phospho-alpha-D-ribose 1-diphosphate → AMP + Diphosphate | cytoplasm | 2.4.2.7, 2.4.2.8 | Paeniclostridium_sordellii_R30684__.RAST.CDS.3063 | -
Guanine Phosphoribosyltransferase | Guanine + 5-Phospho-alpha-D-ribose 1-diphosphate → GMP + Diphosphate | cytoplasm | 2.4.2.22, 2.4.2.7, 2.4.2.8 | Paeniclostridium_sordellii_R30684__.RAST.CDS.2632 or Paeniclostridium_sordellii_R30684__.RAST.CDS.2497 | -
Hypoxanthine Phosphoribosyltransferase (Hypoxanthine) | Hypoxanthine + 5-Phospho-alpha-D-ribose 1-diphosphate → IMP + Diphosphate | cytoplasm | 2.4.2.8 | Paeniclostridium_sordellii_R30684__.RAST.CDS.2632 or Paeniclostridium_sordellii_R30684__.RAST.CDS.2497 | -
uracil phosphoribosyltransferase | 5-Phospho-alpha-D-ribose 1-diphosphate + uracil → Diphosphate + UMP | cytoplasm | 2.4.2.9 | (Paeniclostridium_sordellii_R30684__.RAST.CDS.3432 or Paeniclostridium_sordellii_R30684__.RAST.CDS.2423) and Paeniclostridium_sordellii_R30684__.RAST.CDS.2423 | -